MapMan bin: Protein homeostasis > autophagy > nucleation complexes > regulatory component VPS30/ATG6
Species: Beta vulgaris
Database: MapMan bin assignment (PLAZA 5.0)
Identifier: 19.3.2.2
Parent bin: Protein homeostasis > autophagy > nucleation complexes

Genes assigned to this bin (1):
- EL10Ac1g00278
